Organism: Ceratophyllum demersum
Source: MapMan bin assignment (PLAZA 5.0)

Core modules (16):
CDE08G0267, CDE10G0300, CDE06G0841, CDE04G0057, CDE02G4665, CDE02G2573, CDE04G1217, CDE05G3146, CDE12G0513, CDE05G0552, CDE06G1933, CDE10G1249, CDE02G1531, CDE05G2634, CDE06G1551, CDE06G0945

BAF-type modules (12):
CDE04G0014, CDE02G2170, CDE03G0506, CDE06G0532, CDE04G1041, CDE05G1366, CDE05G1143, CDE07G0517, CDE07G1376, CDE06G1472, CDE05G1337, CDE06G2679

Plant-specific components (7):
CDE02G1173, CDE02G2315, CDE02G2853, CDE04G1375, CDE05G3237, CDE07G2009, CDE08G0329

MapMan bin: Chromatin organisation > nucleosome remodeling > SWI/SNF chromatin remodeling complexes
Identifier: 12.4.1
Parent bin: Chromatin organisation > nucleosome remodeling
Child terms with annotated genes: Chromatin organisation > nucleosome remodeling > SWI/SNF chromatin remodeling complexes > core modules (16); Chromatin organisation > nucleosome remodeling > SWI/SNF chromatin remodeling complexes > BAF-type modules (12); Chromatin organisation > nucleosome remodeling > SWI/SNF chromatin remodeling complexes > plant-specific components (7)
